L-threonine degradation via oxydo-reductase pathway in Actinosynnema mirum DSM 43827

Class: Amino-acid degradation. Proteins placed by automatic annotation (unreviewed entries).

Sub-pathway: glycine from L-threonine
Step 1 of 2: L-threonine 3-dehydrogenase (EC 1.1.1.103). Genes: tdh (Amir_7063, C6WSI4)
  L-threonine + NAD(+) = (2S)-2-amino-3-oxobutanoate + NADH + H(+) [RHEA:13161]
Step 2 of 2: glycine C-acetyltransferase (EC 2.3.1.29). Genes: kbl (Amir_7064, C6WSI5)
  glycine + acetyl-CoA = (2S)-2-amino-3-oxobutanoate + CoA [RHEA:20736]
